# Multi-process regulation > circadian clock system > time-of-day-dependent expressed repressor (PRR)

Organism: Brassica napus
Source: MapMan bin assignment (PLAZA 5.0)

Genes assigned to this bin (15):
A10p17240, C04p01150, A05p01010, C04p72440, A06p35300, A10p32910, C09p73840, A09p06470, C02p00690, C07p43210, A04p34630, C09p07220, C09p52600, A02p40320, C02p60280

Identifier: 27.1.4
Parent bin: Multi-process regulation > circadian clock system
